1-deoxy-D-xylulose 5-phosphate biosynthesis in Bifidobacterium simiarum

Class: Metabolic intermediate biosynthesis. Proteins placed by automatic annotation (unreviewed entries).

Other members. Genes: CSQ87_10305 (A0A2M9HC38)
